Streptococcus dysgalactiae subsp. equisimilis MGCS35707
=======================================================

Carbohydrate-active enzymes of this genome, by CAZy family (locus or protein name [GenBank protein]).
Taxonomy ID: 119602
Lineage: cellular organisms; Bacteria; Bacillati; Bacillota; Bacilli; Lactobacillales; Streptococcaceae; Streptococcus; Streptococcus dysgalactiae group; Streptococcus dysgalactiae
Glycoside Hydrolases (GH) in 33 proteins; GlycosylTransferases (GT) in 16 proteins; Polysaccharide Lyases (PL) in 2 proteins; Carbohydrate Esterases (CE) in 2 proteins; Carbohydrate-Binding Modules (CBM) in 8 proteins

GH1 (3): ABVA75_03160 [XHX17617.1]; ABVA75_07945 [XHX16626.1]; ABVA75_06630 [XHX16373.1]
GH2 (2): ABVA75_07895 [XHX16616.1]; ABVA75_07020 (UidA) [XHX16446.1]
GH3 (1): ABVA75_06985 [XHX16439.1]
GH13 (5): ABVA75_02980 [XHX17584.1]; ABVA75_01310 (DexB) [XHX17290.1]; ABVA75_10050 (TreC) [XHX17007.1]; ABVA75_01835 [XHX17380.1]; ABVA75_09105 [XHX16833.1]
GH23 (1): ABVA75_04980 [XHX17961.1]
GH25 (1): ABVA75_03330 [XHX17650.1]
GH32 (1): ABVA75_08970 [XHX16806.1]
GH35 (1): ABVA75_03630 [XHX17706.1]
GH38 (1): ABVA75_07965 [XHX16630.1]
GH73 (4): ABVA75_05075 [XHX17978.1]; ABVA75_04300 [XHX17834.1]; ABVA75_04295 [XHX17833.1]; ABVA75_08765 [XHX16769.1]
GH77 (1): ABVA75_06490 (MalQ) [XHX16347.1]
GH84 (1): ABVA75_07950 [XHX16627.1]
GH88 (1): ABVA75_03480 [XHX17678.1]
GH92 (1): ABVA75_07935 [XHX16624.1]
GH125 (1): ABVA75_07960 [XHX16629.1]
GH170 (1): ABVA75_06620 (fragment) [XHX18077.1]
GHnc (3): ABVA75_01575 [XHX17340.1]; ABVA75_10445 [XHX17079.1]; ABVA75_08930 [XHX16798.1]
GT2 (4): ABVA75_04010 [XHX17776.1]; ABVA75_02950 [XHX17579.1]; ABVA75_03995 [XHX17773.1]; ABVA75_04020 [XHX17778.1]
GT4 (4): ABVA75_04035 [XHX17781.1]; ABVA75_03990 (Cps2T) [XHX17772.1]; ABVA75_02985 [XHX17585.1]; ABVA75_02990 [XHX17586.1]
GT5 (1): ABVA75_03835 (GlgA) [XHX17744.1]
GT28 (1): ABVA75_07535 [XHX16549.1]
GT35 (1): ABVA75_06485 (GlgP) [XHX16346.1]
GT51 (3): ABVA75_08245 (Pbp1A) [XHX16671.1]; ABVA75_09900 (Pbp2A) [XHX16980.1]; ABVA75_00765 (Pbp1B) [XHX17194.1]
GT119 (2): ABVA75_03715 [XHX17721.1]; ABVA75_03365 [XHX17657.1]
PL12 (1): ABVA75_03460 [XHX17674.1]
CE4 (1): ABVA75_07090 [XHX16460.1]
CE9 (1): ABVA75_08415 (NagA) [XHX16704.1]
CBM34+GH13 (1): ABVA75_06540 [XHX16357.1]
CBM41+CBM41+CBM48+GH13 (1): ABVA75_01315 [XHX17291.1]
CBM41+CBM48+GH13 (1): ABVA75_03815 (PulA) [XHX18065.1]
CBM48+GH13 (1): ABVA75_03820 (GlgB) [XHX17741.1]
CBM50 (1): ABVA75_02720 [XHX17543.1]
CBM70+PL8 (1): ABVA75_03510 [XHX17684.1]